Organism: Sander lucioperca. Proteins placed by automatic annotation (unreviewed entries).

Other members. Genes: nae1 (A0A8C9XPD4), uba3 (A0A8C9Y2H8), LOC116061992 (A0A8D0AK73)

Pathway: protein neddylation (protein modification) in Sander lucioperca.
